Histidine biosynthesis in Nakamurella multipartita DSM 44233

Genome GCF_000024365.1 (Actinomycetota); 10 of 11 orthologous groups present.

- PrsA, Phosphoribosylpyrophosphate synthetase (COG0462; EC 2.7.6.1): NAMU_RS22400 (WP_015749621.1, 324 aa)
  D-ribose 5-phosphate + ATP = 5-phospho-alpha-D-ribose 1-diphosphate + AMP + H(+)
- HisG, ATP phosphoribosyltransferase (COG0040; EC 2.4.2.17): NAMU_RS14700 (WP_015748189.1, 281 aa)
  1-(5-phospho-beta-D-ribosyl)-ATP + diphosphate = 5-phospho-alpha-D-ribose 1-diphosphate + ATP
- HisI2, Phosphoribosyl-ATP pyrophosphohydrolase (COG0140; EC 3.6.1.31): NAMU_RS14705 (WP_015748190.1, 87 aa)
  1-(5-phospho-beta-D-ribosyl)-ATP + H2O = 1-(5-phospho-beta-D-ribosyl)-5'-AMP + diphosphate + H(+)
- HisI1, Phosphoribosyl-AMP cyclohydrolase (COG0139; EC 3.5.4.19): NAMU_RS15210 (WP_015748283.1, 119 aa)
  1-(5-phospho-beta-D-ribosyl)-5'-AMP + H2O = 1-(5-phospho-beta-D-ribosyl)-5-[(5-phospho-beta-D-ribosylamino)methylideneamino]imidazole-4-carboxamide
- HisA, Phosphoribosylformimino-5-aminoimidazole carboxamide ribonucleotide (ProFAR) isomerase (COG0106; EC 5.3.1.16): NAMU_RS15235 (WP_015748288.1, 243 aa)
  1-(5-phospho-beta-D-ribosyl)-5-[(5-phospho-beta-D-ribosylamino)methylideneamino]imidazole-4-carboxamide = 5-[(5-phospho-1-deoxy-D-ribulos-1-ylimino)methylamino]-1-(5-phospho-beta-D-ribosyl)imidazole-4-carboxamide
- HisF, Imidazole glycerol-phosphate, synthase subunit (COG0107; EC 4.3.2.10): NAMU_RS15215 (WP_015748284.1, 265 aa)
  5-[(5-phospho-1-deoxy-D-ribulos-1-ylimino)methylamino]-1-(5-phospho-beta-D-ribosyl)imidazole-4-carboxamide + L-glutamine = D-erythro-1-(imidazol-4-yl)glycerol 3-phosphate + 5-amino-1-(5-phospho-beta-D-ribosyl)imidazole-4-carboxamide + L-glutamate + H(+)
- HisH, Imidazole glycerol-phosphate synthase, glutamine amidotransferase subunit (COG0118; EC 4.3.2.10): NAMU_RS15605 (WP_015748360.1, 210 aa)
  5-[(5-phospho-1-deoxy-D-ribulos-1-ylimino)methylamino]-1-(5-phospho-beta-D-ribosyl)imidazole-4-carboxamide + L-glutamine = D-erythro-1-(imidazol-4-yl)glycerol 3-phosphate + 5-amino-1-(5-phospho-beta-D-ribosyl)imidazole-4-carboxamide + L-glutamate + H(+)
- HisB2, Imidazole glycerol-phosphate dehydratase (COG0131; EC 4.2.1.19): NAMU_RS15610 (WP_015748362.1, 199 aa)
  D-erythro-1-(imidazol-4-yl)glycerol 3-phosphate = 3-(imidazol-4-yl)-2-oxopropyl phosphate + H2O
- HIS2, Histidinol phosphatase, PHP family (COG1387; EC 3.1.3.15): NAMU_RS21805 (WP_015749506.1, 337 aa)
  L-histidinol phosphate + H2O = L-histidinol + phosphate
- HisD, Histidinol dehydrogenase (COG0141; EC 1.1.1.23): NAMU_RS15620 (WP_015748364.1, 435 aa)
  L-histidinol + 2 NAD(+) + H2O = L-histidine + 2 NADH + 3 H(+)
Not found in this genome: HisB1/GmhB (COG0241)
